A KEGG organism pathway
Organism: Bacillus stercoris (Prokaryotes > Bacteria > Bacilli > Bacillus)
Projected from a reference pathway through KEGG orthologs, so not all of it need apply to this organism.

[Reactions]
- 3-Hydroxyanthranilate => Cinnavalininate. 2 3-Hydroxyanthranilate + 4 Oxygen <=> Cinnavalininate + 2 Superoxide + 2 Hydrogen peroxide + 2 H+ (R02670, EC 1.11.1.6). Catalysed by catalase: katX (QI003_22840), katE (QI003_23055), katA (QI003_04835).
- Indole-3-acetaldehyde => Indole-3-acetate. Indole-3-acetaldehyde + NAD+ + H2O <=> Indole-3-acetate + NADH + H+ (R02678, EC 1.2.1.3). Catalysed by aldehyde dehydrogenase (NAD+): ywdH (QI003_22485), aldY (QI003_22945), aldX (QI003_23500), dhaS (QI003_10450), dhaS (QI003_13880).
- 3-Hydroxykynurenamine => 4,8-Dihydroxyquinoline. 3-Hydroxykynurenamine + Oxygen <=> 4,8-Dihydroxyquinoline + Ammonia + Hydrogen peroxide (R04907, EC 1.4.3.4). Catalysed by monoamine oxidase: QI003_10200, QI003_13630.
- 2-Oxoadipate => Glutaryl-CoA. 2-Oxoadipate + CoA + NAD+ <=> Glutaryl-CoA + CO2 + NADH + H+ (R01933, EC 1.2.1.-). Catalysed by dihydrolipoyl dehydrogenase: acoL (QI003_04405), lpdA (QI003_07895), lpdA (QI003_15405); 2-oxoglutarate dehydrogenase E2 component (dihydrolipoamide succinyltransferase): odhB (QI003_10475), odhB (QI003_13905).
- Acetoacetyl-CoA => Acetyl-CoA. 2 Acetyl-CoA <=> CoA + Acetoacetyl-CoA (R00238, EC 2.3.1.9). Catalysed by acetyl-CoA C-acetyltransferase: yhfS (QI003_05630), mmgA (QI003_15460).
- 5-Hydroxykynurenamine => 4,6-Dihydroxyquinoline. 5-Hydroxykynurenamine + H2O + Oxygen <=> 4,6-Dihydroxyquinoline + Ammonia + Hydrogen peroxide + H2O (R04908, EC 1.4.3.4). Catalysed by monoamine oxidase: QI003_10200, QI003_13630.
- Serotonin => 5-Hydroxyindoleacetaldehyde. Serotonin + H2O + Oxygen <=> 5-Hydroxyindoleacetaldehyde + Ammonia + Hydrogen peroxide (R02908, EC 1.4.3.4). Catalysed by monoamine oxidase: QI003_10200, QI003_13630.
- 5-Hydroxyindoleacetaldehyde => 5-Hydroxyindoleacetate. 5-Hydroxyindoleacetaldehyde + NAD+ + H2O <=> 5-Hydroxyindoleacetate + H+ + NADH (R04903, EC 1.2.1.3). Catalysed by aldehyde dehydrogenase (NAD+): ywdH, aldY, aldX, dhaS.
- Melatonin => 6-Hydroxymelatonin. Melatonin + [Reduced NADPH---hemoprotein reductase] + Oxygen <=> 6-Hydroxymelatonin + [Oxidized NADPH---hemoprotein reductase] + H2O (R03629, EC 1.14.14.1). Catalysed by cytochrome P450 / NADPH-cytochrome P450 reductase: cypD (QI003_04010), cypB (QI003_16740).
- Tryptamine => Indole-3-acetaldehyde. Tryptamine + H2O + Oxygen <=> Indole-3-acetaldehyde + Ammonia + Hydrogen peroxide (R02173, EC 1.4.3.4). Catalysed by monoamine oxidase: QI003_10200, QI003_13630.

Name of this pathway: Tryptophan metabolism - Bacillus stercoris
KEGG pathway bstr00380
Class: Metabolism > Amino acid metabolism
